Lipopolysaccharide biosynthesis in Salmonirosea aquatica

Class: Bacterial outer membrane biogenesis. Proteins placed by automatic annotation (unreviewed entries).

Member: 3-deoxy-8-phosphooctulonate synthase (EC 2.5.1.55). Genes: kdsA (GBK04_12135, A0A7C9BCG1)
  D-arabinose 5-phosphate + phosphoenolpyruvate + H2O = 3-deoxy-alpha-D-manno-2-octulosonate-8-phosphate + phosphate [RHEA:14053]
